# Pentose phosphate pathway - Anaerohalosphaera lusitana
KEGG pathway alus00030
Organism: Anaerohalosphaera lusitana (Prokaryotes > Bacteria > Planctomycetota > Anaerohalosphaera)
Genes are placed on KEGG's reference pathway by orthology. The organism may not use every step.
Class: Metabolism > Carbohydrate metabolism

The pentose phosphate pathway is a process of glucose turnover that produces NADPH as reducing equivalents and pentoses as essential parts of nucleotides. There are two different phases in the pathway. One is irreversible oxidative phase in which glucose-6P is converted to ribulose-5P by oxidative decarboxylation, and NADPH is generated. The other is reversible non-oxidative phase in which phosphorylated sugars are interconverted to generate xylulose-5P, ribulose-5P, and ribose-5P. Phosphoribosyl pyrophosphate (PRPP) formed from ribose-5P is an activated compound used in the biosynthesis of histidine and purine/pyrimidine nucleotides. This pathway map also shows the Entner-Doudoroff pathway where 6-P-gluconate is dehydrated and then cleaved into pyruvate and glyceraldehyde-3P.

Pentose phosphate pathway (Pentose phosphate cycle) (module M00004, complete in this genome):
(1) beta-D-Glucose 6-phosphate => D-Glucono-1,5-lactone 6-phosphate. beta-D-Glucose 6-phosphate + NADP+ <=> D-Glucono-1,5-lactone 6-phosphate + NADPH + H+ (R02736, EC 1.1.1.363, 1.1.1.49). Catalysed by glucose-6-phosphate 1-dehydrogenase: zwf (STSP2_02675). Alternatively: beta-D-Glucose 6-phosphate + NAD+ <=> D-Glucono-1,5-lactone 6-phosphate + NADH + H+ (R10907, EC 1.1.1.363). Catalysed by glucose-6-phosphate 1-dehydrogenase: zwf.
(2) D-Glucono-1,5-lactone 6-phosphate => 6-Phospho-D-gluconate. D-Glucono-1,5-lactone 6-phosphate + H2O <=> 6-Phospho-D-gluconate (R02035, EC 3.1.1.31). Catalysed by 6-phosphogluconolactonase: pgl (STSP2_02040).
(3) 6-Phospho-D-gluconate => D-Ribulose 5-phosphate. 6-Phospho-D-gluconate + NADP+ <=> D-Ribulose 5-phosphate + CO2 + NADPH + H+ (R01528, EC 1.1.1.44). Catalysed by 6-phosphogluconate dehydrogenase: gndA (STSP2_01793). Alternatively: 6-Phospho-D-gluconate + NAD+ <=> D-Ribulose 5-phosphate + CO2 + NADH + H+ (R10221, EC 1.1.1.343). Catalysed by 6-phosphogluconate dehydrogenase: gndA.
(4) D-Ribulose 5-phosphate <=> D-Xylulose 5-phosphate (R01529, EC 5.1.3.1). Catalysed by ribulose-phosphate 3-epimerase: rpe (STSP2_00786).
(5) From the product of step 3: D-Ribulose 5-phosphate <=> D-Ribose 5-phosphate. D-Ribose 5-phosphate <=> D-Ribulose 5-phosphate (R01056, EC 5.3.1.6). Catalysed by ribose 5-phosphate isomerase B: ywlF_1 (STSP2_00100), ywlF_2 (STSP2_02196).
(6) D-Ribose 5-phosphate + D-Xylulose 5-phosphate <=> Sedoheptulose 7-phosphate + D-Glyceraldehyde 3-phosphate. Sedoheptulose 7-phosphate + D-Glyceraldehyde 3-phosphate <=> D-Ribose 5-phosphate + D-Xylulose 5-phosphate (R01641, EC 2.2.1.1). Catalysed by transketolase: tkt (STSP2_03460).
(7) Sedoheptulose 7-phosphate + D-Glyceraldehyde 3-phosphate <=> D-Erythrose 4-phosphate + D-Fructose 6-phosphate (R08575, EC 2.2.1.2). Catalysed by transaldolase: talB (STSP2_03336).
(8) D-Erythrose 4-phosphate + D-Xylulose 5-phosphate <=> D-Fructose 6-phosphate + D-Glyceraldehyde 3-phosphate. D-Fructose 6-phosphate + D-Glyceraldehyde 3-phosphate <=> D-Erythrose 4-phosphate + D-Xylulose 5-phosphate (R01067, EC 2.2.1.1). Catalysed by transketolase: tkt.
(9) D-Fructose 6-phosphate <=> alpha-D-Glucose 6-phosphate. alpha-D-Glucose 6-phosphate <=> D-Fructose 6-phosphate (R13199, EC 5.3.1.9). Catalysed by glucose-6-phosphate isomerase: pgi (STSP2_02037).
(10) alpha-D-Glucose 6-phosphate <=> beta-D-Glucose 6-phosphate (R02739, EC 5.3.1.9). Catalysed by glucose-6-phosphate isomerase: pgi.

Formaldehyde assimilation, ribulose monophosphate pathway (module M00345, partly present):
(1) D-Ribulose 5-phosphate + Formaldehyde <=> D-arabino-Hex-3-ulose 6-phosphate. Reaction R05338. No gene is listed for this step.
(2) D-arabino-Hex-3-ulose 6-phosphate <=> D-Fructose 6-phosphate. Reaction R05339. No gene is listed for this step.
(3) D-Fructose 6-phosphate => D-Fructose 1,6-bisphosphate. ATP + D-Fructose 6-phosphate <=> ADP + D-Fructose 1,6-bisphosphate (R00756, EC 2.7.1.11). Catalysed by 6-phosphofructokinase 1: pfp_2 (STSP2_03495); ATP-dependent phosphofructokinase / diphosphate-dependent phosphofructokinase: pfp_1 (STSP2_00415), pfkA1_1 (STSP2_01797), pfkA1_2 (STSP2_02411).
(4) D-Fructose 1,6-bisphosphate <=> D-Glyceraldehyde 3-phosphate. D-Fructose 1,6-bisphosphate <=> Glycerone phosphate + D-Glyceraldehyde 3-phosphate (R01068, EC 4.1.2.13). Catalysed by fructose-bisphosphate aldolase, class II: fba (STSP2_03477); fructose-bisphosphate aldolase, class I: fbaB (STSP2_03190).

Further reactions:
* 2-Dehydro-3-deoxy-6-phospho-D-gluconate <=> D-Glyceraldehyde 3-phosphate + Pyruvate (R05605, EC 4.1.2.14). Catalysed by 2-dehydro-3-deoxyphosphogluconate aldolase / (4S)-4-hydroxy-2-oxoglutarate aldolase: eda (STSP2_03193).
* D-Ribose 5-phosphate <=> 5-Phospho-alpha-D-ribose 1-diphosphate. ATP + D-Ribose 5-phosphate <=> AMP + 5-Phospho-alpha-D-ribose 1-diphosphate (R01049, EC 2.7.6.1). Catalysed by ribose-phosphate pyrophosphokinase: prs (STSP2_00469).
* 2-Dehydro-3-deoxy-D-gluconate => 2-Dehydro-3-deoxy-6-phospho-D-gluconate. ATP + 2-Dehydro-3-deoxy-D-gluconate <=> ADP + 2-Dehydro-3-deoxy-6-phospho-D-gluconate (R01541, EC 2.7.1.45). Catalysed by 2-dehydro-3-deoxygluconokinase: iolC (STSP2_03192).
* D-Fructose 6-phosphate <=> D-Fructose 1,6-bisphosphate. Diphosphate + D-Fructose 6-phosphate <=> Orthophosphate + D-Fructose 1,6-bisphosphate (R00764, EC 2.7.1.90). Catalysed by ATP-dependent phosphofructokinase / diphosphate-dependent phosphofructokinase: pfp_1, pfkA1_1, pfkA1_2.
* alpha-D-Glucose 6-phosphate <=> beta-D-Fructose 6-phosphate (R02740, EC 5.3.1.9). Catalysed by glucose-6-phosphate isomerase: pgi.
* D-Ribose <=> D-Ribose 5-phosphate. ATP + D-Ribose <=> ADP + D-Ribose 5-phosphate (R01051, EC 2.7.1.15). Catalysed by ribokinase: rbsK (STSP2_02167).
* 2-Deoxy-D-ribose 5-phosphate <=> D-Glyceraldehyde 3-phosphate. 2-Deoxy-D-ribose 5-phosphate <=> D-Glyceraldehyde 3-phosphate + Acetaldehyde (R01066, EC 4.1.2.4). Catalysed by deoxyribose-phosphate aldolase: deoC1 (STSP2_00899).
* Deoxyribose <=> 2-Deoxy-D-ribose 5-phosphate. 2-Deoxy-D-ribose 5-phosphate + ADP <=> Deoxyribose + ATP (R02750, EC 2.7.1.15). Catalysed by ribokinase: rbsK.

Compounds on the reference map, across all species:
Pyruvate; D-Glucose; D-Fructose 6-phosphate; D-Ribose 5-phosphate; D-Glyceraldehyde 3-phosphate; 5-Phospho-alpha-D-ribose 1-diphosphate; D-Ribose; 3-Phospho-D-glycerate; D-Glucono-1,5-lactone; D-Ribulose 5-phosphate; 2-Dehydro-3-deoxy-D-gluconate; beta-D-Glucose; D-Xylulose 5-phosphate; D-Gluconic acid; D-Glycerate; D-Erythrose 4-phosphate; 6-Phospho-D-gluconate; D-Fructose 1,6-bisphosphate; D-Glyceraldehyde; alpha-D-Ribose 1-phosphate; 2-Phospho-D-glycerate; alpha-D-Glucose 6-phosphate; 2-Deoxy-D-ribose 1-phosphate; 2-Deoxy-D-ribose 5-phosphate; D-Ribose 1,5-bisphosphate; beta-D-Glucose 6-phosphate; D-Ribulose 1,5-bisphosphate; 6-Phospho-2-dehydro-D-gluconate; D-Glucono-1,5-lactone 6-phosphate; Deoxyribose; Sedoheptulose; 2-Amino-2-deoxy-D-gluconate; 2-Dehydro-3-deoxy-6-phospho-D-gluconate; Sedoheptulose 7-phosphate; D-arabino-Hex-3-ulose 6-phosphate; 2-Keto-D-gluconic acid; D-Glucosaminate-6-phosphate

Modules complete in this genome:
* Pentose phosphate pathway (Pentose phosphate cycle) (M00004)
* PRPP biosynthesis, ribose-5P => PRPP (M00005)
* Pentose phosphate pathway, oxidative phase, glucose-6P => ribulose-5P (M00006)
* Pentose phosphate pathway, non-oxidative phase, fructose-6P => ribose-5P (M00007)

Related pathways:
* Glycolysis / Gluconeogenesis; Pentose and glucuronate interconversions; Galactose metabolism; Purine metabolism; Pyrimidine metabolism; Histidine metabolism; Glyoxylate and dicarboxylate metabolism; Vitamin B6 metabolism
